Purine catabolism in Micrococcus luteus RIT304
Subsystem of AGORA2 Micrococcus luteus RIT304, a genome-scale metabolic model of Micrococcus luteus RIT304, version 2.01. It holds 10 reactions and 8 genes.
Reactions are grouped by the subsystem they have in other AGORA2 strains.

1. 5aizc decarboxylase (5AIZCDC), EC 4.1.1.21
   5-amino-1-(5-phospho-D-ribosyl)imidazole-4-carboxylate + proton → 5-amino-1-(5-phospho-D-ribosyl)imidazole + Carbon dioxide  (cytoplasm)
   Genes: (Micrococcus_luteus_RIT304__.RAST.CDS.1232 and Micrococcus_luteus_RIT304__.RAST.CDS.1233) or Micrococcus_luteus_RIT304__.RAST.CDS.1232 or Micrococcus_luteus_RIT304__.RAST.CDS.1233
   MetaNetX MNXR81638

2. Adenosine Deaminase (ADA), EC 3.5.4.4
   Adenosine + Water + proton → Inosine + Ammonium  (cytoplasm)
   Genes: Micrococcus_luteus_RIT304__.RAST.CDS.143
   Rhea 24411; KEGG R01560; MetaNetX MNXR95432

3. Purine-Nucleoside Phosphorylase (Inosine) (PUNP5), EC 2.4.2.1, 2.4.2.15
   Inosine + hydrogenphosphate ⇌ Hypoxanthine + alpha-D-Ribose 1-phosphate  (cytoplasm)
   Genes: Micrococcus_luteus_RIT304__.RAST.CDS.1974
   Rhea 27649; KEGG R01863; MetaNetX MNXR103347

4. Purine-Nucleoside Phosphorylase (Deoxyinosine) (PUNP6), EC 2.4.2.1, 2.4.2.4
   Deoxyinosine + hydrogenphosphate ⇌ 2-Deoxy-D-ribose 1-phosphate + Hypoxanthine  (cytoplasm)
   Genes: Micrococcus_luteus_RIT304__.RAST.CDS.1974
   Rhea 27753; KEGG R02748; MetaNetX MNXR103348

5. Purine-Nucleoside Phosphorylase (Deoxyadenosine) (PUNP2), EC 2.4.2.1
   2-deoxyadenosine + hydrogenphosphate ⇌ 2-Deoxy-D-ribose 1-phosphate + Adenine  (cytoplasm)
   Genes: Micrococcus_luteus_RIT304__.RAST.CDS.1974
   Rhea 27745; KEGG R02557; MetaNetX MNXR103344

6. Purine-Nucleoside Phosphorylase (Deoxyguanosine) (PUNP4), EC 2.4.2.1, 2.4.2.4
   Deoxyguanosine + hydrogenphosphate ⇌ 2-Deoxy-D-ribose 1-phosphate + Guanine  (cytoplasm)
   Genes: Micrococcus_luteus_RIT304__.RAST.CDS.1974
   Rhea 27741; KEGG R01969; MetaNetX MNXR103346

7. Purine-Nucleoside Phosphorylase (Guanosine) (PUNP3), EC 2.4.2.1, 2.4.2.15
   Guanosine + hydrogenphosphate ⇌ Guanine + alpha-D-Ribose 1-phosphate  (cytoplasm)
   Genes: Micrococcus_luteus_RIT304__.RAST.CDS.1974
   Rhea 13236; KEGG R02147; MetaNetX MNXR103345

8. adenosine hydrolase (ADNUC), EC 3.2.2.8
   Adenosine + Water → Adenine + D-ribose  (cytoplasm)
   Genes: Micrococcus_luteus_RIT304__.RAST.CDS.1483
   MetaNetX MNXR68287

9. 5-Nucleotidase (IMP) (NTD11), EC 3.1.3.5, 3.1.3.99
   Water + IMP → Inosine + hydrogenphosphate  (cytoplasm)
   Genes: Micrococcus_luteus_RIT304__.RAST.CDS.1843 or Micrococcus_luteus_RIT304__.RAST.CDS.2187
   Rhea 27721; KEGG R01126; MetaNetX MNXR102030

10. Xanthine phosphoribosyltransferase, reversible (XPPTr), EC 2.4.2.22, 2.4.2.8
   Diphosphate + Xanthosine 5-phosphate ⇌ 5-Phospho-alpha-D-ribose 1-diphosphate + Xanthine  (cytoplasm)
   Genes: Micrococcus_luteus_RIT304__.RAST.CDS.404
   MetaNetX MNXR70076

Genes: Micrococcus_luteus_RIT304__.RAST.CDS.1232, Micrococcus_luteus_RIT304__.RAST.CDS.1233, Micrococcus_luteus_RIT304__.RAST.CDS.143, Micrococcus_luteus_RIT304__.RAST.CDS.1483, Micrococcus_luteus_RIT304__.RAST.CDS.1843, Micrococcus_luteus_RIT304__.RAST.CDS.2187, Micrococcus_luteus_RIT304__.RAST.CDS.1974, Micrococcus_luteus_RIT304__.RAST.CDS.404